Organism: Epicoccum nigrum. Proteins placed by automatic annotation (unreviewed entries).

Sub-pathway: L-cysteine from L-homocysteine and L-serine
Step 1 of 2: cystathionine beta-synthase (EC 4.2.1.22). Genes: B5807_07268 (A0A1Y2LUY8)
  L-homocysteine + L-serine = L,L-cystathionine + H2O [RHEA:10112]

Pathway: L-cysteine biosynthesis (amino-acid biosynthesis) in Epicoccum nigrum.
